Organism: Brassica rapa
Source: MapMan bin assignment (PLAZA 5.0)

Genes assigned to this bin (1):
- BraA08t34620Z

MapMan bin: RNA processing > messenger ribonucleoparticle (mRNP) export > TREX/THO mRNP trafficking complex > THO subcomplex > component THOC2/Tho2
Identifier: 16.10.1.1.2
Parent bin: RNA processing > messenger ribonucleoparticle (mRNP) export > TREX/THO mRNP trafficking complex > THO subcomplex
